Receptor: ENSOARG00020004397
Organism: Ovis aries

Ligands in cell-cell communication lists:
- LTF: listed by ConnectomeDB2025; inferred from the human pair; PMID 1464627